Organism: Cupriavidus nantongensis. Proteins placed by automatic annotation (unreviewed entries).

Member: aconitate hydratase (EC 4.2.1.3); 2-methylisocitrate dehydratase (EC 4.2.1.99). Genes: A2G96_22870 (A0A142JRH3)
  citrate = D-threo-isocitrate [RHEA:10336]
  (2S,3R)-3-hydroxybutane-1,2,3-tricarboxylate = 2-methyl-cis-aconitate + H2O [RHEA:17941]
Member: methylisocitrate lyase (EC 4.1.3.30). Genes: prpB (A2G96_12240, A0A142JK29)
  (2S,3R)-3-hydroxybutane-1,2,3-tricarboxylate = pyruvate + succinate [RHEA:16809]

Pathway: propanoate degradation (organic acid metabolism) in Cupriavidus nantongensis.
